Teichoic acid biosynthesis in Caldanaerobius fijiensis DSM 17918

Class: Cell wall biogenesis. Proteins placed by automatic annotation (unreviewed entries).

Member: N-acetylglucosaminyldiphosphoundecaprenol N-acetyl-beta-D-mannosaminyltransferase (EC 2.4.1.187). Genes: SAMN02746089_02537 (A0A1M5EFC8)
  UDP-N-acetyl-alpha-D-mannosamine + N-acetyl-alpha-D-glucosaminyl-di-trans,octa-cis-undecaprenyl diphosphate = N-acetyl-beta-D-mannosaminyl-(1->4)-N-acetyl-alpha-D-glucosaminyl di-trans,octa-cis-undecaprenyl diphosphate + UDP + H(+) [RHEA:16053]
